Glycogen biosynthesis in Vibrio mytili

Class: Glycan biosynthesis. Proteins placed by automatic annotation (unreviewed entries).

Member: glucose-1-phosphate adenylyltransferase (EC 2.7.7.27). Genes: glgC (SU60_06880, A0A0C3DJC1), glgC (SU60_00675, A0A0C3ED27), glgC (SU60_17365, A0A0C3HNM5)
  alpha-D-glucose 1-phosphate + ATP + H(+) = ADP-alpha-D-glucose + diphosphate [RHEA:12120]
Member: starch synthase (EC 2.4.1.21). Genes: glgA (SU60_06875, A0A0C3EAR1)
  [(1->4)-alpha-D-glucosyl](n) + ADP-alpha-D-glucose = [(1->4)-alpha-D-glucosyl](n+1) + ADP + H(+) [RHEA:18189]
Other members. Genes: glgB (SU60_12525, A0A0C3E7S1)
